MapMan bin: Protein modification > phosphorylation > CMGC protein kinase superfamily > CDK protein kinase families
Species: Aegilops tauschii
Database: MapMan bin assignment (PLAZA 5.0)
Identifier: 18.4.3.1
Parent bin: Protein modification > phosphorylation > CMGC protein kinase superfamily
Child terms with annotated genes: Protein modification > phosphorylation > CMGC protein kinase superfamily > CDK protein kinase families > protein kinase (CDKA) (2); Protein modification > phosphorylation > CMGC protein kinase superfamily > CDK protein kinase families > protein kinase (CDKB) (3); Protein modification > phosphorylation > CMGC protein kinase superfamily > CDK protein kinase families > protein kinase (CDKC) (2); Protein modification > phosphorylation > CMGC protein kinase superfamily > CDK protein kinase families > protein kinase (CDKD/CDK7) (1); Protein modification > phosphorylation > CMGC protein kinase superfamily > CDK protein kinase families > protein kinase (CDKE/CDK8) (1); Protein modification > phosphorylation > CMGC protein kinase superfamily > CDK protein kinase families > protein kinase (CDKF/CDK20) (1); Protein modification > phosphorylation > CMGC protein kinase superfamily > CDK protein kinase families > protein kinase (CDKG) (2); Protein modification > phosphorylation > CMGC protein kinase superfamily > CDK protein kinase families > protein kinase (CDK9) (11)

Protein modification > phosphorylation > CMGC protein kinase superfamily > CDK protein kinase families > protein kinase (CDKA) (2):
AET4Gv20819700 AET6Gv20196800

Protein modification > phosphorylation > CMGC protein kinase superfamily > CDK protein kinase families > protein kinase (CDKB) (3):
AET4Gv20259200 AET5Gv20377500 AET7Gv20610300

Protein modification > phosphorylation > CMGC protein kinase superfamily > CDK protein kinase families > protein kinase (CDKC) (2):
AET1Gv20593000, AET3Gv21160800

Protein modification > phosphorylation > CMGC protein kinase superfamily > CDK protein kinase families > protein kinase (CDKD/CDK7) (1):
- AET1Gv20597000

Protein modification > phosphorylation > CMGC protein kinase superfamily > CDK protein kinase families > protein kinase (CDKE/CDK8) (1):
AET1Gv20510900

Protein modification > phosphorylation > CMGC protein kinase superfamily > CDK protein kinase families > protein kinase (CDKF/CDK20) (1):
- AET7Gv20840400

Protein modification > phosphorylation > CMGC protein kinase superfamily > CDK protein kinase families > protein kinase (CDKG) (2):
- AET2Gv20778700
- AET6Gv20564900

Protein modification > phosphorylation > CMGC protein kinase superfamily > CDK protein kinase families > protein kinase (CDK9) (11):
AET3Gv20302900, AET7Gv20794500, AET2Gv20379600, AET4Gv20405000, AET6Gv20532900, AET7Gv21075000, AET2Gv20379400, AET2Gv20237700, AET5Gv20214800, AET4Gv20185300, AET3Gv20975200
